# Nucleotide excision repair - Labilibaculum antarcticum
KEGG pathway mbas03420
Organism: Labilibaculum antarcticum (Prokaryotes > Bacteria > Bacteroidota > Labilibaculum)
Genes are placed on KEGG's reference pathway by orthology. The organism may not use every step.
Class: Genetic Information Processing > Replication and repair

[Genes]
ALGA_4275: DNA ligase [K01972; EC 6.5.1.2]
ALGA_1171: hypothetical protein [K03657; EC 5.6.2.4]
ALGA_3599: hypothetical protein [K03657; EC 5.6.2.4]
ALGA_2956: excinuclease ABC subunit B [K03702]
ALGA_1781: excinuclease ABC subunit C [K03703]
ALGA_2302: transcription-repair coupling factor [K03723; EC 5.6.2.4]
